(R)-pantothenate biosynthesis in Corynebacterium hylobatis

Class: Cofactor biosynthesis. Proteins placed by automatic annotation (unreviewed entries).

Sub-pathway: (R)-pantoate from 3-methyl-2-oxobutanoate
Step 1 of 2: 3-methyl-2-oxobutanoate hydroxymethyltransferase (EC 2.1.2.11). Genes: panB (EAH68_06065, A0A3R9ZDY5)
  (6R)-5,10-methylene-5,6,7,8-tetrahydrofolate + 3-methyl-2-oxobutanoate + H2O = 2-dehydropantoate + (6S)-5,6,7,8-tetrahydrofolate [RHEA:11824]
Step 2 of 2: 2-dehydropantoate 2-reductase (EC 1.1.1.169). Genes: EAH68_01735 (A0A3S0AXP1)
  (R)-pantoate + NADP(+) = 2-dehydropantoate + NADPH + H(+) [RHEA:16233]

Sub-pathway: beta-alanine from L-aspartate
Step 1 of 1: aspartate 1-decarboxylase (EC 4.1.1.11). Genes: panD (EAH68_04725, A0A3S0B536)
  L-aspartate + H(+) = beta-alanine + CO2 [RHEA:19497]

Sub-pathway: (R)-pantothenate from (R)-pantoate and beta-alanine
Step 1 of 1: pantoate--beta-alanine ligase (AMP-forming) (EC 6.3.2.1). Genes: EAH68_02885 (A0A3R9ZK77), panC (EAH68_06070, A0A430HYP5)
  (R)-pantoate + beta-alanine + ATP = (R)-pantothenate + AMP + diphosphate + H(+) [RHEA:10912]
